# Cell wall organisation > cutin and suberin > export > cuticular lipid exporter (PEC1)

Organism: Pisum sativum
Source: MapMan bin assignment (PLAZA 5.0)

Genes assigned to this bin (1):
- Psat0s944g0080

Identifier: 21.9.4.3
Parent bin: Cell wall organisation > cutin and suberin > export
